Organism: Mycolicibacterium neoaurum VKM Ac-1815D. Proteins placed by automatic annotation (unreviewed entries).

Sub-pathway: (S)-dihydroorotate from bicarbonate
Step 1 of 3: carbamoyl-phosphate synthase (glutamine-hydrolyzing) (EC 6.3.5.5); glutaminase (EC 3.5.1.2). Genes: carA (D174_12945, V5XC72)
  hydrogencarbonate + L-glutamine + 2 ATP + H2O = carbamoyl phosphate + L-glutamate + 2 ADP + phosphate + 2 H(+) [RHEA:18633]
  L-glutamine + H2O = L-glutamate + NH4(+) [RHEA:15889]
Step 1 of 3: carbamoyl-phosphate synthase (glutamine-hydrolyzing) (EC 6.3.5.5); carbamoyl-phosphate synthase (ammonia) (EC 6.3.4.16). Genes: carB (D174_12950, V5XDE3)
  hydrogencarbonate + L-glutamine + 2 ATP + H2O = carbamoyl phosphate + L-glutamate + 2 ADP + phosphate + 2 H(+) [RHEA:18633]
  hydrogencarbonate + NH4(+) + 2 ATP = carbamoyl phosphate + 2 ADP + phosphate + 2 H(+) [RHEA:18029]
Step 2 of 3: aspartate carbamoyltransferase (EC 2.1.3.2). Genes: pyrB (D174_12930, V5XAF7)
  carbamoyl phosphate + L-aspartate = N-carbamoyl-L-aspartate + phosphate + H(+) [RHEA:20013]
Step 3 of 3: dihydroorotase (EC 3.5.2.3). Genes: pyrC (D174_12935, V5XCJ9)
  (S)-dihydroorotate + H2O = N-carbamoyl-L-aspartate + H(+) [RHEA:24296]

Sub-pathway: orotate from (S)-dihydroorotate (quinone route)
Step 1 of 1: dihydroorotate dehydrogenase (quinone) (EC 1.3.5.2). Genes: pyrD (D174_14065, V5XCA8)
  (S)-dihydroorotate + a quinone = orotate + a quinol [RHEA:30187]

Sub-pathway: UMP from orotate
Step 1 of 2: orotate phosphoribosyltransferase (EC 2.4.2.10). Genes: pyrE (D174_00845, V5X436)
  orotidine 5'-phosphate + diphosphate = orotate + 5-phospho-alpha-D-ribose 1-diphosphate [RHEA:10380]
Step 2 of 2: orotidine-5'-phosphate decarboxylase (EC 4.1.1.23). Genes: pyrF (D174_12955, V5XAG2)
  orotidine 5'-phosphate + H(+) = UMP + CO2 [RHEA:11596]

Pathway: UMP biosynthesis via de novo pathway (pyrimidine metabolism) in Mycolicibacterium neoaurum VKM Ac-1815D.
